Organism: Homo sapiens

Components:
1. CEACAM16 (Cell adhesion molecule CEACAM16, UniProt Q2WEN9)
2. ODF2 (Outer dense fiber protein 2, UniProt Q5BJF6)

hu.MAP: huMAP3_13433.1
Evidence: machine learning method evidence used in automatic assertion (ECO:0008004)

Complex: Predicted complex CEACAM16-ODF2
Complex Portal accession: CPX-18418